A KEGG organism pathway
Organism: Acetobacter vaccinii (Prokaryotes > Bacteria > Alphaproteobacteria > Acetobacter)
Genes are placed on KEGG's reference pathway by orthology. The organism may not use every step.
Only part of this genome's gene assignments is listed here.

[Genes]
  FLP30_06585: DNA-3-methyladenine glycosylase I [K01246; EC 3.2.2.20]
  ligA (FLP30_08355): DNA ligase (NAD+) [K01972; EC 6.5.1.2]
  polA (FLP30_06015): DNA polymerase I [K02335; EC 2.7.7.7]
  recJ (FLP30_06050): single-stranded-DNA-specific exonuclease [K07462; EC 3.1.-.-]
  mutM (FLP30_11700): formamidopyrimidine-DNA glycosylase [K10563; EC 3.2.2.23, 4.2.99.18]
  nth (FLP30_04975): endonuclease III [K10773; EC 3.2.2.-, 4.2.99.18]

The pathway described above: Base excision repair - Acetobacter vaccinii
KEGG pathway acek03410
Class: Genetic Information Processing > Replication and repair
